Glycine cleavage in Citrifermentans bremense R4

Genome GCF_014218275.1 (Thermodesulfobacteriota); 5 of 5 orthologous groups present.

- GcvP1, Glycine cleavage system protein P (pyridoxal-binding), N-terminal domain (COG0403; EC 1.4.4.2): GEOBRER4_RS01955 (WP_185244009.1, 445 aa)
  N(6)-[(R)-lipoyl]-L-lysyl-[glycine-cleavage complex H protein] + glycine + H(+) = N(6)-[(R)-S(8)-aminomethyldihydrolipoyl]-L-lysyl-[glycine-cleavage complex H protein] + CO2
- GcvP2, Glycine cleavage system protein P (pyridoxal-binding), C-terminal domain (COG1003; EC 1.4.4.2): GEOBRER4_RS01960 (WP_185244010.1, 479 aa)
  N(6)-[(R)-lipoyl]-L-lysyl-[glycine-cleavage complex H protein] + glycine + H(+) = N(6)-[(R)-S(8)-aminomethyldihydrolipoyl]-L-lysyl-[glycine-cleavage complex H protein] + CO2
- GcvT, Glycine cleavage system protein T (aminomethyltransferase) (COG0404; EC 2.1.2.10): GEOBRER4_RS01945 (WP_185244007.1, 363 aa)
  N(6)-[(R)-S(8)-aminomethyldihydrolipoyl]-L-lysyl-[protein] + (6S)-5,6,7,8-tetrahydrofolate = N(6)-[(R)-dihydrolipoyl]-L-lysyl-[protein] + (6R)-5,10-methylene-5,6,7,8-tetrahydrofolate + NH4(+)
- GcvH, Glycine cleavage system protein H (lipoate-binding) (COG0509): GEOBRER4_RS01950 (WP_185244008.1, 123 aa), GEOBRER4_RS13070 (WP_085812190.1, 129 aa)
- Lpd, Dihydrolipoyl dehydrogenase (COG1249; EC 1.8.1.4): GEOBRER4_RS02300 (WP_185244064.1, 508 aa), GEOBRER4_RS02605 (WP_226377869.1, 189 aa), GEOBRER4_RS03290 (WP_185244217.1, 468 aa), GEOBRER4_RS03615 (WP_185244261.1, 467 aa)
  N(6)-[(R)-dihydrolipoyl]-L-lysyl-[protein] + NAD(+) = N(6)-[(R)-lipoyl]-L-lysyl-[protein] + NADH + H(+)
